Target: Plscr4
Organism: Mus musculus (translated from human by orthology)
Evidence: text mining, prediction, high-throughput screens or automatic expansion of pathway diagrams; not curated as such by hand
Identifier: P58196
Protein name: Phospholipid scramblase 4

Text-mined or predicted regulation:
- Transcription factors without a cited paper, each regulates transcription of Plscr4: Cebpa, Ctcf, Gata2, Gata3, Hnf4a, Mitf, Tfap2c [PAZAR, DoRothEA confidence D]; E2f4, Hif1a, Myc [RegNetwork, TRED, DoRothEA confidence D]; Stat1 [ENCODE-proximal, PAZAR, DoRothEA confidence D]